Phosphatidylinositol signaling pathway in Helopsaltes ochotensis

Class: Signal transduction. Proteins placed by automatic annotation (unreviewed entries).

Member. Genes: Inpp4a (LOCOCH_R13780, A0A7L1RH62)
  1D-myo-inositol 1,3,4-trisphosphate + H2O = 1D-myo-inositol 1,3-bisphosphate + phosphate [RHEA:43392]
  1D-myo-inositol 3,4-bisphosphate + H2O = 1D-myo-inositol 3-phosphate + phosphate [RHEA:43388]
